DNA replication in Ophiocordyceps australis

Class: Genetic information processing. Proteins placed by automatic annotation (unreviewed entries).

Member: ribonucleoside-diphosphate reductase (EC 1.17.4.1). Genes: CDD81_1009 (A0A2C5Y158), CDD82_2182 (A0A2C5ZK54)
  a 2'-deoxyribonucleoside 5'-diphosphate + [thioredoxin]-disulfide + H2O = a ribonucleoside 5'-diphosphate + [thioredoxin]-dithiol [RHEA:23252]
